MapMan bin: Cellular respiration > oxidative phosphorylation > alternative NAD(P)H dehydrogenase activities > mitochondrial uncoupling protein (PUMP)
Species: Triticum dicoccoides
Database: MapMan bin assignment (PLAZA 5.0)
Identifier: 2.4.2.3
Parent bin: Cellular respiration > oxidative phosphorylation > alternative NAD(P)H dehydrogenase activities

Genes assigned to this bin (3):
- LOC119286124 (mitochondrial uncoupling protein 1-like)
- LOC119295695 (mitochondrial uncoupling protein 1-like)
- LOC119268144 (mitochondrial uncoupling protein 1-like)
